944335 targets
Arabidopsis lyrata, PlantRegMap

Method: promoter scan with the factor's binding motif, no further support

Genes with the motif in their promoter (290):
312582, 314017, 315354, 316620, 317300, 318898, 319045, 319835, 320535, 323005, 323914, 324343, 324760, 324761, 325637, 326319, 327342, 327516, 330240, 332687, 333607, 334176, 334636, 336321, 336644,
337558, 338817, 341749, 342565, 342596, 342768, 343233, 343951, 344930, 346639, 347608, 349548, 352054, 352273, 354720, 357101, 358315, 359743, 470318, 470711, 470910, 470911, 471336, 471395, 471429,
471431, 471625, 471662, 471815, 471833, 472129, 472158, 472410, 473716, 474099, 474200, 474511, 474677, 475099, 475139, 475592, 475696, 475959, 476104, 476439, 476589, 476592, 476729, 477260, 477288,
477570, 477636, 477637, 478203, 478433, 478747, 478859, 479540, 479552, 479691, 479762, 479852, 480281, 480455, 480456, 480914, 480917, 481031, 481315, 481556, 482930, 483530, 483550, 483793, 484116,
484581, 484862, 485210, 485488, 485501, 485711, 485763, 485766, 485837, 485946, 485973, 486430, 486583, 487033, 488210, 488410, 488438, 488496, 488573, 488918, 489375, 490016, 490289, 490318, 490540,
490808, 490886, 490963, 491095, 491172, 491447, 491569, 491942, 492011, 492148, 492344, 492381, 492789, 492835, 493718, 493742, 494096, 494602, 495185, 495589, 495637, 495739, 496097, 496240, 496297,
496486, 496904, 497005, 497238, 887739, 889167, 891923, 893107, 893406, 893687, 894150, 894306, 894484, 895126, 896621, 897247, 897439, 897654, 898286, 898920, 899474, 900885, 900975, 901145, 901326,
901573, 901652, 901667, 903256, 903431, 906456, 906645, 907619, 907931, 908020, 908135, 908915, 909838, 910228, 911792, 912628, 913709, 915259, 915798, 916778, 917774, 918798, 919663, 920212, 921153,
921317, 921343, 921557, 921636, 922465, 922694, 923523, 923648, 923663, 923664, 923670, 923788, 924653, 924712, 924790, 924848, 925252, 925609, 925939, 926606, 926692, 926884, 927688, 927883, 928729,
928751, 928790, 928959, 929245, 930652, 930892, 931471, 931581, 931979, 932903, 933010, 933474, 933554, 933745, 934434, 934451, 935481, 936022, 936049, 936378, 937320, 937412, 937413, 937567, 937749,
938344, 938989, 938992, 939629, 940017, 940079, 940206, 940535, 940999, 941902, 942728, 942864, 944179, 944791, 945132, 945199, 945750, 945819, 946217, 946661, 946934, 947182, 948018, 948309, 948392,
948672, 948818, 948944, 949153, 949514, 949563, 949680, 950645, 951127, 951394, 951571, 951712, 951920, 952599, 952638
